# Oxidative phosphorylation - Acinetobacter nosocomialis
KEGG pathway ano00190
Organism: Acinetobacter nosocomialis (Prokaryotes > Bacteria > other Gammaproteobacteria > Acinetobacter)
Derived from the reference map by orthology, which does not show that the pathway is active here.
Class: Metabolism > Energy metabolism

## Reactions
Succinate + Quinone => Fumarate + Hydroquinone. Quinone + Succinate <=> Hydroquinone + Fumarate (R02164, EC 1.3.5.1). Catalysed by succinate dehydrogenase flavoprotein subunit: RR32_03955; succinate dehydrogenase iron-sulfur subunit: sdhB (RR32_03960); succinate dehydrogenase cytochrome b subunit: RR32_03945; succinate dehydrogenase membrane anchor subunit: RR32_03950.
Ubiquinone + NADH + H+ => Ubiquinol + NAD+. Ubiquinone + NADH + H+ + 4 H+ <=> Ubiquinol + NAD+ + 4 H+ (R11945, EC 7.1.1.2). Catalysed by NADH-quinone oxidoreductase subunit A: RR32_14450; NADH-quinone oxidoreductase subunit B: RR32_14445; NADH-quinone oxidoreductase subunit E: RR32_14435; NADH-quinone oxidoreductase subunit F: RR32_14430; NADH-quinone oxidoreductase subunit G: RR32_14425; NADH-quinone oxidoreductase subunit H: RR32_14420; NADH-quinone oxidoreductase subunit I: RR32_14415; NADH-quinone oxidoreductase subunit J: RR32_14410; NADH-quinone oxidoreductase subunit K: RR32_14405; NADH-quinone oxidoreductase subunit L: RR32_14400; NADH-quinone oxidoreductase subunit M: RR32_14395; NADH-quinone oxidoreductase subunit N: RR32_14390; NADH-quinone oxidoreductase subunit C/D: RR32_14440.

## Other genes on the map
RR32_05215: NADH dehydrogenase [K03885; EC 1.6.5.9]
RR32_06980: protoheme IX farnesyltransferase [K02257; EC 2.5.1.141]
RR32_06985: cytochrome o ubiquinol oxidase subunit IV [K02300]
RR32_06990: cytochrome o ubiquinol oxidase subunit III [K02299]
RR32_06995: cytochrome o ubiquinol oxidase subunit I [K02298; EC 7.1.1.3]
RR32_07000: cytochrome C oxidase subunit II [K02297; EC 7.1.1.3]
RR32_08225: cytochrome d terminal oxidase subunit 1 [K00425; EC 7.1.1.7]
RR32_10750: cytochrome D ubiquinol oxidase subunit I [K00425; EC 7.1.1.7]
RR32_08220: cytochrome d ubiquinol oxidase subunit 2 [K00426; EC 7.1.1.7]
RR32_10755: ubiquinol oxidase subunit II [K00426; EC 7.1.1.7]
RR32_08215: membrane protein [K00424; EC 7.1.1.7]
RR32_17245: ATP F0F1 synthase subunit alpha [K02111; EC 7.1.2.2, 7.2.2.1]
RR32_17235: ATP synthase F0F1 subunit beta [K02112; EC 7.1.2.2, 7.2.2.1]
RR32_17240: ATP F0F1 synthase subunit gamma [K02115]
RR32_17250: ATP synthase F0F1 subunit delta [K02113]
RR32_17230: ATP synthase F0F1 subunit epsilon [K02114]
RR32_17265: ATP synthase F0F1 subunit A [K02108]
RR32_17255: ATP synthase subunit B [K02109]
RR32_17260: ATP synthase subunit C [K02110]
RR32_17000: inorganic pyrophosphatase [K01507; EC 3.6.1.1]
RR32_09125: polyphosphate kinase [K00937; EC 2.7.4.1]
RR32_13205: polyphosphate kinase [K00937; EC 2.7.4.1]

## Modules complete in this genome
Cytochrome bd ubiquinol oxidase (M00153)
NADH:quinone oxidoreductase, prokaryotes (M00144)
Succinate dehydrogenase, prokaryotes (M00149)
Cytochrome o ubiquinol oxidase (M00417)
F-type ATPase, prokaryotes and chloroplasts (M00157)
